D-ribose degradation in Wenxinia marina DSM 24838

Class: Carbohydrate metabolism. Proteins placed by automatic annotation (unreviewed entries).

Sub-pathway: D-ribose 5-phosphate from beta-D-ribopyranose
Step 2 of 2: ribokinase (EC 2.7.1.15). Genes: rbsK (Wenmar_00423, A0A0D0NS34)
  D-ribose + ATP = D-ribose 5-phosphate + ADP + H(+) [RHEA:13697]
